glutathione-mediated detoxification II in Cladosiphon okamuranus
Subsystem of cokagem C.okamuranus carotenoid curated, a genome-scale metabolic model of Cladosiphon okamuranus. It holds 5 reactions and 31 genes.

1. Maleylacetoacetate isomerase (GSHTRAN-RXN)
   glutathione + RX -> a glutathione-toxin conjugate + Halide  (cytosol)
   Genes: (g17405.t1) or (g11177.t1) or (g10139.t1) or (g13594.t1) or (g10212.t1) or (g11419.t1) or (g9040.t1) or (g4894.t1) or (g10525.t1) or (g11885.t1) or (g6107.t1) or (g13062.t1) or (g13062.t2) or (g3562.t2) or (g3562.t1) or (g6792.t2) or (g6792.t1) or (g10206.t1) or (g10214.t1) or (g10291.t1) or (g10211.t1) or (g10208.t1) or (g10204.t1) or (g10205.t1) or (g9113.t1) or (g10062.t1) or (g3279.t1)

2. γ-glutamyl transpeptidase (RXN-6641)
   a glutathione-toxin conjugate + H2O -> L-glutamate + a [Cys-Gly]-S-conjugate  (cytosol)
   Genes: g7146.t1

3. [Cys-Gly]-S-conjugate dipeptidase (RXN-6642)
   H2O + a [Cys-Gly]-S-conjugate -> glycine + an L-cysteine-S-conjugate  (cytosol)
   Genes: g11232.t1

4. cysteine conjugate β-lyase (RXN-6763)
   H2O + an L-cysteine-S-conjugate -> a thiol + pyruvate + ammonium  (cytosol)
   Genes: g5970.t1

5. thiol S-methyltransferase (THIOL-S-METHYLTRANSFERASE-RXN)
   a thiol + S-adenosyl-L-methionine -> a methyl thioether + S-adenosyl-L-homocysteine + H+  (cytosol)
   Genes: g10542.t1

Genes: g17405.t1, g11177.t1, g10139.t1, g13594.t1, g10212.t1, g11419.t1, g9040.t1, g4894.t1, g10525.t1, g11885.t1, g6107.t1, g13062.t1, g13062.t2, g3562.t2, g3562.t1, g6792.t2, g6792.t1, g10206.t1, g10214.t1, g10291.t1, g10211.t1, g10208.t1, g10204.t1, g10205.t1, g9113.t1, g10062.t1, g3279.t1, g7146.t1, g11232.t1, g5970.t1, g10542.t1